Viral life cycle - HIV-1 - Anopheles coustani
KEGG pathway acos03250
Organism: Anopheles coustani (Eukaryotes > Animals > Insects > Diptera)
The steps and any description are KEGG's general ones. This genome's genes are matched to them by orthology.
Only part of this genome's gene assignments is listed here.
Class: Genetic Information Processing > Information processing in viruses

[Interactions and regulation (reference wiring, genes placed by orthology)]
* Hrs binds TSG101.
* Tnpo-SR binds 131267376 [CPSF6_7].
* 131267376 [CPSF6_7] binds Tnpo-SR.
* Ran binds emb.
* Cdk9 phosphorylates Nelf-A/NELF-B/TH1 and spt4/Spt5.

[Genes]
* Fur1 (131259718): furin [K01349; EC 3.4.21.75]
* Cdk9 (131266773): cyclin-dependent kinase 9 [K02211; EC 2.7.11.22, 2.7.11.23]
* nej (131269799): E1A/CREB-binding protein [K04498; EC 2.3.1.48]
* Gcn5 (131271408): histone acetyltransferase [K06062; EC 2.3.1.48]
* Ran (131266830): GTP-binding nuclear protein Ran [K07936]
* 131271486: peptidyl-prolyl cis-trans isomerase NIMA-interacting 1 [K09578; EC 5.2.1.8]
* Snr1 (131260918): SWI/SNF-related matrix-associated actin-dependent regulator of chromatin subfamily B member 1 [K11648]
* Nup358 (131269489): E3 SUMO-protein ligase RanBP2 [K12172; EC 2.3.2.-]
* Hrs (131262218): hepatocyte growth factor-regulated tyrosine kinase substrate [K12182]
* TSG101 (131262993): ESCRT-I complex subunit TSG101 [K12183]
* Vps20 (131263353): charged multivesicular body protein 6 [K12195]
* ALiX (131261854): programmed cell death 6-interacting protein [K12200]
* emb (131266386): exportin-1 [K14290]
* 131267376: cleavage and polyadenylation specificity factor subunit 6/7 [K14398]
* spt4 (131267746): transcription elongation factor SPT4 [K15171]
* Spt5 (131265660): transcription elongation factor SPT5 [K15172]
* Nelf-A (131272101): negative elongation factor A [K15179]
* NELF-B (131272228): negative elongation factor B [K15180]
* TH1 (131268892): negative elongation factor C/D [K15181]
* 131267404: RNA polymerase II elongation factor ELL [K15183]
* ear (131260258): YEATS domain-containing protein 1/3 [K15187]
* CycT (131266423): cyclin T [K15188]
* Tnpo-SR (131259007): transportin-3 [K15436]
* BicD (131262190): protein bicaudal D [K18739]
* fal (131262458): deoxynucleoside triphosphate triphosphohydrolase SAMHD1 [K22544; EC 3.1.5.-]
